Cell cycle organisation > organellar DNA replication > DNA recombination
Erigeron canadensis, MapMan bin assignment (PLAZA 5.0)

Identifier: 13.5.7
Parent bin: Cell cycle organisation > organellar DNA replication
Child terms with annotated genes: Cell cycle organisation > organellar DNA replication > DNA recombination > recombination mediator (Whirly) (2); Cell cycle organisation > organellar DNA replication > DNA recombination > recombination mediator (RAD52) (2); Cell cycle organisation > organellar DNA replication > DNA recombination > Holliday junction resolvase (MOC1) (1)

Cell cycle organisation > organellar DNA replication > DNA recombination > recombination mediator (Whirly) (2):
ECA232G0438 ECA246G2524

Cell cycle organisation > organellar DNA replication > DNA recombination > recombination mediator (RAD52) (2):
- ECA232G0801
- ECA246G3705

Cell cycle organisation > organellar DNA replication > DNA recombination > Holliday junction resolvase (MOC1) (1):
ECA233G2896
